Pathway: Fatty acid degradation - Juglans regia (English walnut)
KEGG pathway jre00071
Organism: Juglans regia (English walnut) (Eukaryotes > Plants > Eudicots > Walnut family)
The steps and any description are KEGG's general ones. This genome's genes are matched to them by orthology.
Class: Metabolism > Lipid metabolism

beta-Oxidation (module M00087, complete in this genome):
1. Palmitoyl-CoA => trans-Hexadec-2-enoyl-CoA. Palmitoyl-CoA + FAD <=> trans-Hexadec-2-enoyl-CoA + FADH2 (R01279, EC 1.3.3.6, 1.3.8.7). Catalysed by acyl-CoA oxidase: 108989910, 108993708, 108994365, 108995162, 109009398; acyl-CoA dehydrogenase: 108987299.
2. trans-Hexadec-2-enoyl-CoA <=> (S)-3-Hydroxyhexadecanoyl-CoA. (S)-3-Hydroxyhexadecanoyl-CoA <=> trans-Hexadec-2-enoyl-CoA + H2O (R04738, EC 4.2.1.17). Catalysed by enoyl-CoA hydratase: 109021206; enoyl-CoA hydratase/3-hydroxyacyl-CoA dehydrogenase: 108986842, 108987297, 108987298, 108994835, 108997856.
3. (S)-3-Hydroxyhexadecanoyl-CoA <=> 3-Oxopalmitoyl-CoA. (S)-3-Hydroxyhexadecanoyl-CoA + NAD+ <=> 3-Oxopalmitoyl-CoA + NADH + H+ (R04737, EC 1.1.1.211, 1.1.1.35). Catalysed by enoyl-CoA hydratase/3-hydroxyacyl-CoA dehydrogenase: 108986842, 108987297, 108987298, 108994835, 108997856.
4. 3-Oxopalmitoyl-CoA <=> Tetradecanoyl-CoA + Acetyl-CoA. Tetradecanoyl-CoA + Acetyl-CoA <=> CoA + 3-Oxopalmitoyl-CoA (R03991, EC 2.3.1.16). Catalysed by acetyl-CoA acyltransferase 1: 108982699, 108988454, 109006047.
5. Tetradecanoyl-CoA => trans-Tetradec-2-enoyl-CoA. Tetradecanoyl-CoA + FAD <=> trans-Tetradec-2-enoyl-CoA + FADH2 (R03990, EC 1.3.3.6, 1.3.8.7). Catalysed by acyl-CoA oxidase: 108989910, 108993708, 108994365, 108995162, 109009398; acyl-CoA dehydrogenase: 108987299.
6. trans-Tetradec-2-enoyl-CoA <=> (S)-3-Hydroxytetradecanoyl-CoA. (S)-3-Hydroxytetradecanoyl-CoA <=> trans-Tetradec-2-enoyl-CoA + H2O (R04740, EC 4.2.1.17). Catalysed by enoyl-CoA hydratase: 109021206; enoyl-CoA hydratase/3-hydroxyacyl-CoA dehydrogenase: 108986842, 108987297, 108987298, 108994835, 108997856.
7. (S)-3-Hydroxytetradecanoyl-CoA <=> 3-Oxotetradecanoyl-CoA. (S)-3-Hydroxytetradecanoyl-CoA + NAD+ <=> 3-Oxotetradecanoyl-CoA + NADH (R04739, EC 1.1.1.211, 1.1.1.35). Catalysed by enoyl-CoA hydratase/3-hydroxyacyl-CoA dehydrogenase: 108986842, 108987297, 108987298, 108994835, 108997856.
8. 3-Oxotetradecanoyl-CoA <=> Lauroyl-CoA + Acetyl-CoA. Lauroyl-CoA + Acetyl-CoA <=> CoA + 3-Oxotetradecanoyl-CoA (R03858, EC 2.3.1.16). Catalysed by acetyl-CoA acyltransferase 1: 108982699, 108988454, 109006047.
9. Lauroyl-CoA => 2-trans-Dodecenoyl-CoA. Lauroyl-CoA + FAD <=> 2-trans-Dodecenoyl-CoA + FADH2 (R03857, EC 1.3.3.6, 1.3.8.7). Catalysed by acyl-CoA oxidase: 108989910, 108993708, 108994365, 108995162, 109009398; acyl-CoA dehydrogenase: 108987299.
10. 2-trans-Dodecenoyl-CoA <=> (S)-3-Hydroxydodecanoyl-CoA. (S)-3-Hydroxydodecanoyl-CoA <=> 2-trans-Dodecenoyl-CoA + H2O (R04170, EC 4.2.1.17). Catalysed by enoyl-CoA hydratase: 109021206; enoyl-CoA hydratase/3-hydroxyacyl-CoA dehydrogenase: 108986842, 108987297, 108987298, 108994835, 108997856.
11. (S)-3-Hydroxydodecanoyl-CoA <=> 3-Oxododecanoyl-CoA. (S)-3-Hydroxydodecanoyl-CoA + NAD+ <=> 3-Oxododecanoyl-CoA + NADH + H+ (R04741, EC 1.1.1.211, 1.1.1.35). Catalysed by enoyl-CoA hydratase/3-hydroxyacyl-CoA dehydrogenase: 108986842, 108987297, 108987298, 108994835, 108997856.
12. 3-Oxododecanoyl-CoA <=> Decanoyl-CoA + Acetyl-CoA. Decanoyl-CoA + Acetyl-CoA <=> CoA + 3-Oxododecanoyl-CoA (R04742, EC 2.3.1.16). Catalysed by acetyl-CoA acyltransferase 1: 108982699, 108988454, 109006047.
13. Decanoyl-CoA => trans-Dec-2-enoyl-CoA. Decanoyl-CoA + FAD <=> trans-Dec-2-enoyl-CoA + FADH2 (R04754, EC 1.3.3.6, 1.3.8.7). Catalysed by acyl-CoA oxidase: 108989910, 108993708, 108994365, 108995162, 109009398; acyl-CoA dehydrogenase: 108987299.
14. trans-Dec-2-enoyl-CoA <=> (S)-Hydroxydecanoyl-CoA. (S)-Hydroxydecanoyl-CoA <=> trans-Dec-2-enoyl-CoA + H2O (R04744, EC 4.2.1.17). Catalysed by enoyl-CoA hydratase: 109021206; enoyl-CoA hydratase/3-hydroxyacyl-CoA dehydrogenase: 108986842, 108987297, 108987298, 108994835, 108997856.
15. (S)-Hydroxydecanoyl-CoA <=> 3-Oxodecanoyl-CoA. (S)-Hydroxydecanoyl-CoA + NAD+ <=> 3-Oxodecanoyl-CoA + NADH + H+ (R04743, EC 1.1.1.211, 1.1.1.35). Catalysed by enoyl-CoA hydratase/3-hydroxyacyl-CoA dehydrogenase: 108986842, 108987297, 108987298, 108994835, 108997856.
16. 3-Oxodecanoyl-CoA <=> Octanoyl-CoA + Acetyl-CoA. Octanoyl-CoA + Acetyl-CoA <=> CoA + 3-Oxodecanoyl-CoA (R03778, EC 2.3.1.16). Catalysed by acetyl-CoA acyltransferase 1: 108982699, 108988454, 109006047.
17. Octanoyl-CoA => trans-Oct-2-enoyl-CoA. Octanoyl-CoA + FAD <=> trans-Oct-2-enoyl-CoA + FADH2 (R03777, EC 1.3.3.6, 1.3.8.7). Catalysed by acyl-CoA oxidase: 108989910, 108993708, 108994365, 108995162, 109009398; acyl-CoA dehydrogenase: 108987299.
18. trans-Oct-2-enoyl-CoA <=> (S)-3-Hydroxyoctanoyl-CoA. (S)-3-Hydroxyoctanoyl-CoA <=> trans-Oct-2-enoyl-CoA + H2O (R04746, EC 4.2.1.17). Catalysed by enoyl-CoA hydratase: 109021206; enoyl-CoA hydratase/3-hydroxyacyl-CoA dehydrogenase: 108986842, 108987297, 108987298, 108994835, 108997856.
19. (S)-3-Hydroxyoctanoyl-CoA <=> 3-Oxooctanoyl-CoA. (S)-3-Hydroxyoctanoyl-CoA + NAD+ <=> 3-Oxooctanoyl-CoA + NADH + H+ (R04745, EC 1.1.1.211, 1.1.1.35). Catalysed by enoyl-CoA hydratase/3-hydroxyacyl-CoA dehydrogenase: 108986842, 108987297, 108987298, 108994835, 108997856.
20. 3-Oxooctanoyl-CoA <=> Hexanoyl-CoA + Acetyl-CoA. Hexanoyl-CoA + Acetyl-CoA <=> CoA + 3-Oxooctanoyl-CoA (R04747, EC 2.3.1.16). Catalysed by acetyl-CoA acyltransferase 1: 108982699, 108988454, 109006047.
21. Hexanoyl-CoA => trans-Hex-2-enoyl-CoA. Hexanoyl-CoA + FAD <=> trans-Hex-2-enoyl-CoA + FADH2 (R04751, EC 1.3.3.6, 1.3.8.7). Catalysed by acyl-CoA oxidase: 108989910, 108993708, 108994365, 108995162, 109009398; acyl-CoA dehydrogenase: 108987299.
22. trans-Hex-2-enoyl-CoA <=> (S)-Hydroxyhexanoyl-CoA. (S)-Hydroxyhexanoyl-CoA <=> trans-Hex-2-enoyl-CoA + H2O (R04749, EC 4.2.1.17). Catalysed by enoyl-CoA hydratase: 109021206; enoyl-CoA hydratase/3-hydroxyacyl-CoA dehydrogenase: 108986842, 108987297, 108987298, 108994835, 108997856.
23. (S)-Hydroxyhexanoyl-CoA <=> 3-Oxohexanoyl-CoA. (S)-Hydroxyhexanoyl-CoA + NAD+ <=> 3-Oxohexanoyl-CoA + NADH + H+ (R04748, EC 1.1.1.211, 1.1.1.35). Catalysed by enoyl-CoA hydratase/3-hydroxyacyl-CoA dehydrogenase: 108986842, 108987297, 108987298, 108994835, 108997856.
24. 3-Oxohexanoyl-CoA <=> Butanoyl-CoA + Acetyl-CoA. Acetyl-CoA + Butanoyl-CoA <=> CoA + 3-Oxohexanoyl-CoA (R01177, EC 2.3.1.16, 2.3.1.9). Catalysed by acetyl-CoA C-acetyltransferase: 109000726, 109003620, 109011858; acetyl-CoA acyltransferase 1: 108982699, 108988454, 109006047.
25. Butanoyl-CoA => Crotonoyl-CoA. Butanoyl-CoA + FAD <=> FADH2 + Crotonoyl-CoA (R01175, EC 1.3.3.6, 1.3.8.7). Catalysed by acyl-CoA oxidase: 108989910, 108993708, 108994365, 108995162, 109009398; acyl-CoA dehydrogenase: 108987299.
26. Crotonoyl-CoA <=> (S)-3-Hydroxybutanoyl-CoA. (S)-3-Hydroxybutanoyl-CoA <=> Crotonoyl-CoA + H2O (R03026, EC 4.2.1.17). Catalysed by enoyl-CoA hydratase: 109021206; enoyl-CoA hydratase/3-hydroxyacyl-CoA dehydrogenase: 108986842, 108987297, 108987298, 108994835, 108997856.
27. (S)-3-Hydroxybutanoyl-CoA <=> Acetoacetyl-CoA. (S)-3-Hydroxybutanoyl-CoA + NAD+ <=> Acetoacetyl-CoA + NADH + H+ (R01975, EC 1.1.1.35). Catalysed by enoyl-CoA hydratase/3-hydroxyacyl-CoA dehydrogenase: 108986842, 108987297, 108987298, 108994835, 108997856.
28. Acetoacetyl-CoA <=> Acetyl-CoA. 2 Acetyl-CoA <=> CoA + Acetoacetyl-CoA (R00238, EC 2.3.1.16, 2.3.1.9). Catalysed by acetyl-CoA C-acetyltransferase: 109000726, 109003620, 109011858; acetyl-CoA acyltransferase 1: 108982699, 108988454, 109006047.

Further reactions:
  Hexadecanoic acid <=> Palmitoyl-CoA. ATP + Hexadecanoic acid + CoA <=> AMP + Palmitoyl-CoA + Diphosphate (R01280, EC 6.2.1.3). Catalysed by long-chain-fatty-acid---CoA ligase: 108982045, 108982330, 108984899, 108987140, 108988323, 108993714, 108993803, 109005861, 109008426, 109009739, 109010453, 109011864.
  cis,cis-3,6-Dodecadienoyl-CoA <=> trans,cis-Lauro-2,6-dienoyl-CoA (R04756, EC 5.3.3.8). Catalysed by Delta3-Delta2-enoyl-CoA isomerase: 108983501, 108986156, 108994670, 108994671.
  Primary alcohol <=> Aldehyde. Primary alcohol + NAD+ <=> Aldehyde + NADH + H+ (R00623, EC 1.1.1.1). Catalysed by alcohol dehydrogenase: 108995858, 109021046; S-(hydroxymethyl)glutathione dehydrogenase / alcohol dehydrogenase: 108984517, 109003335, 109003336, 109003337, 109004282, 109004505, 109014919, 109020545, 109020766; alcohol dehydrogenase class-P: 109005402, 109005403, 109005404.
  Aldehyde <=> Fatty acid. Aldehyde + NAD+ + H2O <=> Fatty acid + NADH + H+ (R00631, EC 1.2.1.3). Catalysed by aldehyde dehydrogenase (NAD+): 108983383, 108983652, 108985392, 108985444, 108994687, 108996365, 108998675, 108999220, 109018422, 118344148; aldehyde dehydrogenase family 7 member A1: 109009030.
  Fatty acid => omega-Hydroxy fatty acid. Fatty acid + Oxygen + [Reduced NADPH---hemoprotein reductase] <=> omega-Hydroxy fatty acid + [Oxidized NADPH---hemoprotein reductase] + H2O (R01348, EC 1.14.14.80). Catalysed by long-chain fatty acid omega-monooxygenase: 108980314; long-chain fatty acid omega-monooxygenase: 109009280.

Modules complete in this genome:
  beta-Oxidation, acyl-CoA synthesis (M00086)
  beta-Oxidation (M00087)
